Organism: Zea mays Ki3
Source: MaizeGDB_E2P2_Ki3 E2P2 pathway table (computationally predicted pathway/genome database)

Reactions in order:
1. L-serine + acetyl-CoA => O-acetyl-L-serine + coenzyme A (EC 2.3.1.30)
   enzyme: serine O-acetyltransferase, encoded by Zm00029ab003200, Zm00029ab008500, Zm00029ab218960, Zm00029ab307100, Zm00029ab309980, Zm00029ab377310
2. O-acetyl-L-serine + hydrogen sulfide => L-cysteine + acetate + H+ (EC 2.5.1.47)
   enzyme: cysteine synthase, encoded by Zm00029ab009180, Zm00029ab033580, Zm00029ab084940, Zm00029ab091280, Zm00029ab131200, Zm00029ab155010, Zm00029ab349250, Zm00029ab392950, Zm00029ab393100, Zm00029ab393120, Zm00029ab393130

Genes (17): Zm00029ab003200, Zm00029ab008500, Zm00029ab218960, Zm00029ab307100, Zm00029ab309980, Zm00029ab377310, Zm00029ab009180, Zm00029ab033580, Zm00029ab084940, Zm00029ab091280, Zm00029ab131200, Zm00029ab155010, Zm00029ab349250, Zm00029ab392950, Zm00029ab393100, Zm00029ab393120, Zm00029ab393130

The pathway described above is: L-cysteine biosynthesis I

Identifier: CYSTSYN-PWY
Pathway class: L-cysteine Biosynthesis
Linked pathways: L-cysteine -> L-methionine biosynthesis I; L-serine -> L-serine biosynthesis I
Evidence in the reference record: experimental

Summary (from the reference record of this pathway):
Cysteine biosynthesis represents the final step of sulfate assimilatory reduction and the sole entry point of reduced sulfur into an organic form in plants. Serine provides the amino acid backbone for cysteine synthesis which proceeds via the acetyl-activated intermediate O-acetylserine. Cysteine is not only a protein constituent, but a substrate for methionine biosynthesis, and a precursor for the synthesis of essential molecules such as glutathione, thiamine, biotin and coenzyme A. Both enzymes and the whole pathway occur in plastids, cytosol, and mitochondria. There are possible cross-talk and compensation of cysteine biosynthesis among the three subcellular locations[PMID 17293560]. Regulation mechanisms (reviewed in[PMID 16386330]): SAT activity limits the rate of cysteine formation. The cytosolic SAT isoforms are feedback inhibited by cysteine. In addition, SAT activity is regulated via the cysteine synthase complex (CSC) which consists of a dimmer of homotrimer SAT and a homodimer OAS-TL. By forming the complex, SAT becomes active whereas OAS-TL becomes inactive. When sulfide is in limited supply and OAS accumulates, it triggers the dissociation of the CSC complex. Thus SAT becomes inactive and consequently the consumption of serine and acetyl-CoA stops. The Arabidopsis genome contains five SAT genes and nine OAS-TL genes. SAT1, 3 and 5 are the predominantly expressed isoforms. The high Km of SAT2 and 4 suggests these two isoforms not likely important for cysteine biosynthesis in vivo[PMID 15579666]. OAS-TL A1, B and C are the three most expressed OAS-TL genes and the activities of the three isoforms have been characterized[PMID 10940562].
